Organism: Xenopus tropicalis

Inferred computationally, by protein orthology, from the curated human pathway; names of forms and residue numbers follow that pathway's proteins.

Steps in order:

1. sequestered tissue factor -> tissue factor
f3 -> PalmC, 2HC-F3
Compartment: plasma membrane
Where:
  PalmC, 2HC-F3: with S-palmitoyl-L-cysteine at 277, L-cystine (cross-link) at 218
Evidence (PubMed): 9410905, 30861549, 23006890, 9241745, 2237820, 28758160, 3928626, 4082113, 29437578, 24452853, 2704749, 24696161, 23621622, 2719077, 22201871, 16397140, 3261869
Followed by: step 10, step 2

2. formation of TF:F7a complex
PalmC, 2HC-F3 [plasma membrane] + factor VIIa:Ca2+ [extracellular region] -> TF:FVIIa [plasma membrane]
Activated by: Ca2+ [extracellular region]
Where:
  factor VIIa:Ca2+ = complex of 10xCbxE-F7(61-212), f7(213-466), Ca2+
  10xCbxE-F7(61-212): with L-gamma-carboxyglutamic acid at 95, L-gamma-carboxyglutamic acid at 89, L-gamma-carboxyglutamic acid at 86, L-gamma-carboxyglutamic acid at 85, L-gamma-carboxyglutamic acid at 80, L-gamma-carboxyglutamic acid at 79, L-gamma-carboxyglutamic acid at 76, L-gamma-carboxyglutamic acid at 74, L-gamma-carboxyglutamic acid at 67, L-gamma-carboxyglutamic acid at 66
  TF:FVIIa = complex of factor VIIa, PalmC, 2HC-F3
  factor VIIa = complex of f7(213-466), Ca2+, 10xCbxE-F7(61-212)
Evidence (PubMed): 22652793, 25403348, 16757484, 8900128, 8136382, 31003762, 8598903, 21622226, 2248955, 7797546
Followed by: step 3, step 7

3. TF:FVIIa converts FX to FXa
factor X [extracellular region] + Ca2+ [extracellular region] + TF:FVIIa [plasma membrane] -> f10(183-234) [extracellular region] + TF:FVIIa:FXa [plasma membrane]
Catalysed by: TF:FVIIa [plasma membrane], serine-type endopeptidase activity (EC 3.4.21.-)
Activated by: APLs [external side of plasma membrane]
Where:
  factor X = complex of 11xCbxE-3D-F10(41-179), f10(183-488)
  11xCbxE-3D-F10(41-179): with L-gamma-carboxyglutamic acid at 79, L-gamma-carboxyglutamic acid at 72, L-gamma-carboxyglutamic acid at 69, L-gamma-carboxyglutamic acid at 66, L-gamma-carboxyglutamic acid at 65, L-gamma-carboxyglutamic acid at 60, L-gamma-carboxyglutamic acid at 59, L-gamma-carboxyglutamic acid at 56, L-gamma-carboxyglutamic acid at 54, L-gamma-carboxyglutamic acid at 47, L-gamma-carboxyglutamic acid at 46, (2S,3R)-3-hydroxyaspartic acid at 103
  TF:FVIIa:FXa = complex of factor Xa, TF:FVIIa
  factor Xa = complex of 11xCbxE-3D-F10(41-179), f10(235-488), 20 Ca2+
  APLs = any of PE, PS
  PE = phosphatidylethanolamine zwitterion
  PS = 3-sn-phosphatidyl-L-serine
Evidence (PubMed): 3275472, 20156644, 33917935, 22652793, 14579355, 25403348, 1932002, 14750502, 3527261, 11438726, 31003762, 8598903, 2248955, 17200119, 3488776, 8639673, 6980899, 14756558, 35853076, 16757484, 8900128, 33893900, 21622226, 3261869
Followed by: step 4, step 5

4. FVII is activated within TF:FVII:FXa
TF:FVII:FXa -> TF:FVIIa:FXa
Compartment: plasma membrane
Catalysed by: TF:FVII:FXa, serine-type endopeptidase activity (active unit: factor Xa) (EC 3.4.21.-)
Where:
  TF:FVII:FXa = complex of factor Xa, TF:F7
  TF:F7 = complex of PalmC, 2HC-F3, 10xCbxE-F7(61-466), Ca2+
  10xCbxE-F7(61-466): with L-gamma-carboxyglutamic acid at 95, L-gamma-carboxyglutamic acid at 89, L-gamma-carboxyglutamic acid at 86, L-gamma-carboxyglutamic acid at 85, L-gamma-carboxyglutamic acid at 80, L-gamma-carboxyglutamic acid at 79, L-gamma-carboxyglutamic acid at 76, L-gamma-carboxyglutamic acid at 74, L-gamma-carboxyglutamic acid at 67, L-gamma-carboxyglutamic acid at 66
Evidence (PubMed): 20156644, 22652793, 14579355, 14750502, 11438726
Followed by: step 5

5. TF:FVIIa:FXa ->TF:FVIIa + FXa
TF:FVIIa:FXa [plasma membrane] -> factor Xa [extracellular region] + TF:FVIIa [plasma membrane]
Evidence (PubMed): 8578528, 20156644, 22652793, 14579355, 14750502, 11438726
Followed by: step 9, step 3, step 7, step 6

6. activation of factor VII
Factor VII:Ca2+ -> factor VIIa:Ca2+
Compartment: extracellular region
Catalysed by: factor Xa, serine-type endopeptidase activity (EC 3.4.21.-)
Where:
  Factor VII:Ca2+ = complex of Ca2+, 10xCbxE-F7(61-466)
Evidence (PubMed): 8639673, 8427965, 3275472, 11931672, 3488776, 15456489
Followed by: step 2

7. TF:FVIIa converts FX to FXa
12xCbxE-3D-F9(47-461) [extracellular region] + TF:FVIIa [plasma membrane] -> TF:FVIIa:FIXa [plasma membrane] + f9(192-226) [extracellular region]
Catalysed by: TF:FVIIa [plasma membrane], serine-type endopeptidase activity (EC 3.4.21.-)
Activated by: Ca2+ [extracellular region]
Where:
  12xCbxE-3D-F9(47-461): with L-gamma-carboxyglutamic acid at 86, L-gamma-carboxyglutamic acid at 82, L-gamma-carboxyglutamic acid at 79, L-gamma-carboxyglutamic acid at 76, L-gamma-carboxyglutamic acid at 73, L-gamma-carboxyglutamic acid at 72, L-gamma-carboxyglutamic acid at 67, L-gamma-carboxyglutamic acid at 66, L-gamma-carboxyglutamic acid at 63, L-gamma-carboxyglutamic acid at 61, L-gamma-carboxyglutamic acid at 54, L-gamma-carboxyglutamic acid at 53, (2S,3R)-3-hydroxyaspartic acid at 110
  TF:FVIIa:FIXa = complex of factor IXa, TF:FVIIa
  factor IXa = complex of HC-C335-F9(227-461), 12xCbxE-3D-HC-C178-F9(47-191)
  HC-C335-F9(227-461): with L-cystine (cross-link) at 335
  12xCbxE-3D-HC-C178-F9(47-191): with L-gamma-carboxyglutamic acid at 86, L-gamma-carboxyglutamic acid at 82, L-gamma-carboxyglutamic acid at 79, L-gamma-carboxyglutamic acid at 76, L-gamma-carboxyglutamic acid at 73, L-gamma-carboxyglutamic acid at 72, L-gamma-carboxyglutamic acid at 67, L-gamma-carboxyglutamic acid at 66, L-gamma-carboxyglutamic acid at 63, L-gamma-carboxyglutamic acid at 61, L-gamma-carboxyglutamic acid at 54, L-gamma-carboxyglutamic acid at 53, (2S,3R)-3-hydroxyaspartic acid at 110, L-cystine (cross-link) at 178
Evidence (PubMed): 14963035, 22652793, 12529356, 2040636, 14722079, 8598903, 2248955, 31537632, 2994716, 659613, 16757484, 15634274, 7929250, 10858285, 271951, 11723140, 22961984
Follows, from another pathway: FIX is secreted
Followed by: step 8

8. TF:FVIIa:FIXa ->TF:FVIIa + FIXa
TF:FVIIa:FIXa [plasma membrane] -> factor IXa [extracellular region] + TF:FVIIa [plasma membrane]
Evidence (PubMed): 8578528, 22652793, 2248955

9. prothrombin -> activated thrombin (factor IIa) + thrombin activation peptide (Xa catalyst)
10xCbxE-F2(44-622) -> activated thrombin (factor IIa) + 10xCbxE-F2(44-327)
Compartment: extracellular region
Catalysed by: factor Xa, serine-type endopeptidase activity (EC 3.4.21.-)
Inhibitors (-): factor Xa:Factor Xa inhibitors [plasma membrane]
Where:
  10xCbxE-F2(44-622): with L-gamma-carboxyglutamic acid at 75, L-gamma-carboxyglutamic acid at 72, L-gamma-carboxyglutamic acid at 69, L-gamma-carboxyglutamic acid at 68, L-gamma-carboxyglutamic acid at 63, L-gamma-carboxyglutamic acid at 62, L-gamma-carboxyglutamic acid at 59, L-gamma-carboxyglutamic acid at 57, L-gamma-carboxyglutamic acid at 50, L-gamma-carboxyglutamic acid at 49
  activated thrombin (factor IIa) = complex of F2(315-363), 6 Ca2+, F2(364-622)
  10xCbxE-F2(44-327): with L-gamma-carboxyglutamic acid at 75, L-gamma-carboxyglutamic acid at 72, L-gamma-carboxyglutamic acid at 69, L-gamma-carboxyglutamic acid at 68, L-gamma-carboxyglutamic acid at 63, L-gamma-carboxyglutamic acid at 62, L-gamma-carboxyglutamic acid at 59, L-gamma-carboxyglutamic acid at 57, L-gamma-carboxyglutamic acid at 50, L-gamma-carboxyglutamic acid at 49
  factor Xa:Factor Xa inhibitors = complex of factor Xa, Factor Xa inhibitors
  Factor Xa inhibitors = any of apixaban, betrixaban, edoxaban, Xarelto, eribaxaban
  apixaban = apixaban [Guide to Pharmacology:6390]
  betrixaban = betrixaban [Guide to Pharmacology:9602]
  edoxaban = edoxaban [Guide to Pharmacology:7575]
  Xarelto = rivaroxaban [Guide to Pharmacology:6388]
  eribaxaban = eribaxaban [Guide to Pharmacology:7408]
Evidence (PubMed): 25352938, 14982929

10. formation of TF:F7 complex
PalmC, 2HC-F3 [plasma membrane] + Factor VII:Ca2+ [extracellular region] -> TF:F7 [plasma membrane]
Activated by: Ca2+ [extracellular region]
Evidence (PubMed): 30861549, 8427965, 8578528, 3275472, 22652793, 8136382, 3527261, 3488776, 24452853, 14756558, 8900128, 7354023, 28150568, 1874730
Followed by: step 11

11. TF:FVII converts FX into FXa
factor X [extracellular region] + TF:F7 [plasma membrane] -> f10(183-234) [extracellular region] + TF:FVII:FXa [plasma membrane]
Catalysed by: TF:F7 [plasma membrane], serine-type endopeptidase activity (EC 3.4.21.-)
Activated by: APLs [external side of plasma membrane]
Evidence (PubMed): 3275472, 20156644, 33917935, 22652793, 14579355, 25403348, 1932002, 14750502, 3527261, 31003762, 8598903, 17200119, 3488776, 8639673, 6980899, 14756558, 35853076, 16757484, 8900128, 33893900, 11723140, 21622226, 3261869

Members (5): f10, f2, f3, f7, f9

Pathway: Initiation of coagulation cascade
Reactome R-XTR-9769735

Part of: Coagulation pathway

Evidence (PubMed): 34418279, 9410905, 30861549, 23006890, 22652793, 35708588, 30919939, 29437578, 31974204, 24452853, 37012986, 23621622, 28150568, 16397140